L-isoleucine biosynthesis in Rickettsia akari str. Hartford

Class: Amino-acid biosynthesis. Proteins placed by automatic annotation (unreviewed entries).

Sub-pathway: L-isoleucine from 2-oxobutanoate
Step 4 of 4: branched-chain-amino-acid transaminase (EC 2.6.1.42). Genes: ilvE (A1C_03195, A8GNF0)
  L-leucine + 2-oxoglutarate = 4-methyl-2-oxopentanoate + L-glutamate [RHEA:18321]
  L-valine + 2-oxoglutarate = 3-methyl-2-oxobutanoate + L-glutamate [RHEA:24813]
  L-isoleucine + 2-oxoglutarate = (S)-3-methyl-2-oxopentanoate + L-glutamate [RHEA:24801]
